Organism: Zea mays
Source: MapMan bin assignment (MapMan store resource 537)

Genes assigned to this bin (4):
LOC100502362, LOC100193916, Zm00001d017627, LOC100282096

MapMan bin: Protein biosynthesis > translation initiation > Pre-Initiation Complex (PIC) module > eIF2 Met-tRNA binding factor activity > eIF2 Met-tRNA binding factor complex > component eIF2-beta
Identifier: 17.3.1.2.1.2
Parent bin: Protein biosynthesis > translation initiation > Pre-Initiation Complex (PIC) module > eIF2 Met-tRNA binding factor activity > eIF2 Met-tRNA binding factor complex
